One subsystem of AGORA2 Clostridium niameyense DSM 100441, a genome-scale metabolic model of Clostridium niameyense DSM 100441, version 2.01: 7 reactions and 7 genes.

1. Acetyl Coenzyme A Carboxylase, EC 6.4.1.2
   Acetyl-CoA + ATP + Bicarbonate => ADP + H+ + Malonyl-CoA + phosphate  (cytosol)
   Genes: BN1711_RS00610 or BN1711_RS00615

2. Malonyl Coenzyme A-Acp Transacylase, EC 2.3.1.85
   acyl carrier protein + Malonyl-CoA <=> CoA + Malonyl-[acyl-carrier protein]  (cytosol)
   Genes: (BN1711_RS00645 or BN1711_RS06125) or (BN1711_RS05435 or BN1711_RS00655)

3. Fatty-Acyl-Acp Hydrolase, EC 3.1.2.14
   Dodecanoyl-ACP (n-C12:0ACP) + H2O <=> acyl carrier protein + laurate + H+  (cytosol)
   Genes: BN1711_RS00750

4. Acetyl Coenzyme A Acp Transacylase, EC 2.3.1.38
   acyl carrier protein + Acetyl-CoA <=> Acetyl-ACP + CoA  (cytosol)
   Genes: BN1711_RS00655 or BN1711_RS05435

5. Fatty-Acyl-Acp Hydrolase, EC 3.1.2.14
   H2O + Palmitoyl-ACP (n-C16:0ACP) <=> acyl carrier protein + H+ + Hexadecanoate (n-C16:0)  (cytosol)
   Genes: BN1711_RS00750

6. fatty-acyl-ACP hydrolase
   Decanoyl-ACP (n-C10:0ACP) + H2O <=> acyl carrier protein + caprate + H+  (cytosol)
   Genes: BN1711_RS00750

7. fatty-acyl-ACP hydrolase, EC 3.1.2.21
   H2O + Octanoyl-ACP (n-C8:0ACP) => acyl carrier protein + H+ + octanoate (n-C8:0)  (cytosol)
   Genes: BN1711_RS00750

Subsystem: Fatty acid oxidation